MapMan bin: Coenzyme metabolism > tetrahydrofolate metabolism > dihydrofolate synthetase
Species: Triticum turgidum
Database: MapMan bin assignment (PLAZA 5.0)
Identifier: 7.5.4
Parent bin: Coenzyme metabolism > tetrahydrofolate metabolism

Genes assigned to this bin (2):
- TRITD5Av1G009960
- TRITD5Bv1G008000
